Organism: Arabidopsis thaliana

Inferred computationally, by protein orthology, from the curated rice pathway; names of forms and residue numbers follow that pathway's proteins.

Steps (the source gives no order; links and order are inferred where one step's product is used by another):

1. JAZ/MYC binds NINJA
Equation: JAZ/MYC complex + NINJA → JAZ/MYC/NINJA complex
Compartment: nucleoplasm
Where:
  JAZ/MYC complex = complex of Ghost homologue of JAZ, MYC like
  MYC like = any of Homologues of MYC like (OS01G0235700), Homologues of MYC2
  Homologues of MYC like (OS01G0235700) = any of AT1G01260, AT4G16430, AIB
  Homologues of MYC2 = any of MYC2, NIG1, MYC4, MYC3
  NINJA = any of Homologues of NINJA (Os03g0419100), NINJA
  Homologues of NINJA (Os03g0419100) = any of AFP1, TMAC2, AFP2, AFP3
  JAZ/MYC/NINJA complex = complex of JAZ/MYC complex, NINJA
Leads to: step 2

2. JAZ/MYC/NINJA binds TPL
Equation: JAZ/MYC/NINJA complex + Homologues of TPL/TPR1 (Os01g0254100) → JAZ/MYC/NINJA/TPL complex
Compartment: nucleoplasm
Where:
  Homologues of TPL/TPR1 (Os01g0254100) = any of TPR3, TPR2
  JAZ/MYC/NINJA/TPL complex = complex of JAZ/MYC/NINJA complex, Homologues of TPL/TPR1 (Os01g0254100)
Leads to: step 3

3. JAZ/MYC/NINJA/TPL binds HDA19
Equation: JAZ/MYC/NINJA/TPL complex + HDA19 like → JAZ/MYC/NINJA/TPL - HDA19
Compartment: nucleoplasm
Where:
  HDA19 like = any of HD1, HDA6
  JAZ/MYC/NINJA/TPL - HDA19 = complex of JAZ/MYC/NINJA/TPL complex, HDA19 like
Leads to: step 4

4. MYC induced transcription of JA induced genes
Equation: MYC like → MYC induced transcription
Compartment: nucleoplasm
Negative regulators: JAZ/MYC/NINJA/TPL - HDA19

5. Jasmonate conjugation
Equation: (-)-jasmonate + ATP + L-Ile → Jasmonyl-isoleucine + AMP + PPi
Compartment: cytosol
Enzyme or catalyst: JAR1, ligase activity, forming carbon-nitrogen bonds (EC 6.3)
Where:
  L-Ile = L-isoleucine zwitterion
  Jasmonyl-isoleucine = (-)-Jasmonoyl-L-isoleucine
Leads to: step 6

6. COI1 binds JA-Ile conjugate
Equation: COI1 [cytosol] + Jasmonyl-isoleucine [cytosol] → COI1 bound to JA-Ile [cytoplasm]
Where:
  COI1 bound to JA-Ile = complex of jasmonoyl-isoleucine, COI1
  jasmonoyl-isoleucine = (-)-Jasmonoyl-L-isoleucine

7. Transcription of OsOPR
Equation: OPR3 → Transcription of OsOPR
Compartment: nucleoplasm
Positive regulators: MYC like
Negative regulators: JAZ/MYC complex

8. SLR1 (Os03g0707600) [cytosol] Transcription repression by SLR1 [nucleoplasm]
Equation: Homologues of SLR1 (Os03g0707600) [cytosol] → Transcription repression by SLR1 [nucleoplasm]
Where:
  Homologues of SLR1 (Os03g0707600) = any of GAI, RGA1

9. ORA59/ERF Like [nucleoplasm] upregulation of ERF [nucleoplasm]
Equation: TDR1 → upregulation of ERF
Compartment: nucleoplasm

Participating genes (22): AFP1, AFP2, AFP3, AIB, AT1G01260, AT4G16430, COI1, GAI, HD1, HDA6, JAR1, MYC2, MYC3, MYC4, NIG1, NINJA, OPR3, RGA1, TDR1, TMAC2, TPR2, TPR3

Name of the pathway: Jasmonic acid signaling
Plant Reactome R-ATH-6787011

Parent pathway: Hormone signaling, transport, and metabolism